# Phytohormone action > signalling peptides > CRP (cysteine-rich-peptide) category

Organism: Glycine max
Source: MapMan bin assignment (PLAZA 5.0)

Phytohormone action > signalling peptides > CRP (cysteine-rich-peptide) category > GASA/GAST-peptide activity (35):
Glyma.16G110600, GASA33, GASA19, GASA14, GASA27, GASA9, GASA13, GASA23, GASA37, GASA24, GASA26, GASA6, GASA3, GASA11, GASA16, GASA31, GASA21, GASA29, LOC102668641, GASA22, GASA35, GASA4, GASA34, GASA8, GASA1,
GASA28, GASA10, LOC100802523, GASA32, GASA12, GASA17, GASA15, GASA7, GASA5, GASA36

Phytohormone action > signalling peptides > CRP (cysteine-rich-peptide) category > STIG1-peptide activity (12):
Glyma.07G262900, Glyma.13G276200, Glyma.17G011100, LOC100305653, LOC100500553, LOC100527268, LOC100781140, LOC100794169, LOC100795151, LOC100800204, LOC100800556, LOC102659740

Phytohormone action > signalling peptides > CRP (cysteine-rich-peptide) category > EPF/EPFL-peptide activity (46):
Glyma.01G242700, Glyma.02G235000, Glyma.04G087500, Glyma.06G248500, Glyma.11G241100, Glyma.12G149500, Glyma.13G219200, Glyma.13G365900, Glyma.14G202900, LOC100305428, LOC100305433, LOC100306142, LOC100306366, LOC100499643, LOC100779704, LOC100780851, LOC100782307, LOC100783024, LOC100785185, LOC100785999, LOC100790919, LOC100791314, LOC100792573, LOC100795363, LOC100800185,
LOC100800695, LOC100804735, LOC100804875, LOC100807151, LOC100807266, LOC100811653, LOC100814100, LOC100815004, LOC100815404, LOC100815621, LOC102659819, LOC102659890, LOC102662737, LOC102662905, LOC102663244, LOC102664041, LOC102664177, LOC102664780, LOC102667008, LOC102669361, LOC106796302

Phytohormone action > signalling peptides > CRP (cysteine-rich-peptide) category > RALF/RALFL-peptide activity (77):
- Glyma.03G084050
- Glyma.03G084075
- Glyma.04G112402
- Glyma.08G108100
- Glyma.08G108700
- Glyma.09G133000
- Glyma.12G206100
- Glyma.13G053700
- Glyma.13G294734
- Glyma.16G090600
- Glyma.20G066000
- Glyma.U027000
- Glyma.U027100
- LOC100305387 (FERONIA receptor-like kinase)
- LOC100305394 (receptor-like kinase)
- LOC100305412 (protein kinase family protein)
- LOC100305414 (protein kinase)
- LOC100305416 (protein kinase)
- LOC100305699 (uncharacterized LOC100305699)
- LOC100305899 (protein RALF-like 34)
- LOC100306190 (RALF-like protein)
- LOC100306584 (RALF domain-containing protein)
- LOC100499640 (FERONIA receptor-like kinase)
- LOC100499644 (FERONIA receptor-like kinase)
- LOC100500295 (RALF domain-containing protein)
- LOC100500513 (uncharacterized LOC100500513)
- LOC100526843 (receptor-like kinase)
- LOC100527178 (uncharacterized LOC100527178)
- LOC100527368 (RALF domain-containing protein)
- LOC100775865 (protein RALF-like 19)
- LOC100775931 (protein RALF-like 33)
- LOC100776324 (leucine-rich repeat receptor-like protein kinase)
- LOC100776859 (receptor-like protein kinase FERONIA)
- LOC100776868 (receptor-like protein kinase FERONIA)
- LOC100779523 (receptor-like protein kinase FERONIA)
- LOC100780062 (receptor-like protein kinase FERONIA-like)
- LOC100780330 (protein RALF-like 33)
- LOC100781248 (receptor-like protein kinase FERONIA)
- LOC100784068 (GPI-anchored protein LLG3)
- LOC100784715 (rapid alkalinization factor)
- LOC100784825 (protein RALF-like 32)
- LOC100787484 (probable receptor-like protein kinase At5g24010)
- LOC100787736 (protein RALF-like 24)
- LOC100789555 (probable receptor-like protein kinase At2g23200)
- LOC100790103 (GPI-anchored protein LLG1)
- LOC100790235 (receptor-like protein kinase FERONIA-like)
- LOC100790759 (probable receptor-like protein kinase At4g39110)
- LOC100791236 (receptor-like protein kinase ANXUR2)
- LOC100791403 (probable receptor-like protein kinase At1g30570)
- LOC100792589 (receptor-like protein kinase FERONIA)
- LOC100793523 (putative rapid alkalinization factor)
- LOC100793784 (probable receptor-like protein kinase At4g39110)
- LOC100796320 (receptor-like protein kinase FERONIA)
- LOC100797031 (probable receptor-like protein kinase At5g24010)
- LOC100798646 (receptor-like protein kinase ANXUR2)
- LOC100799158 (rapid alkalinization factor)
- LOC100799780 (receptor-like protein kinase FERONIA)
- LOC100801169 (probable receptor-like protein kinase At5g24010)
- LOC100803996 (receptor-like protein kinase THESEUS 1)
- LOC100804042 (receptor-like protein kinase FERONIA)
- LOC100806488 (receptor-like protein kinase HERK 1)
- LOC100807847 (receptor-like protein kinase FERONIA)
- LOC100809700 (receptor-like protein kinase THESEUS 1)
- LOC100809870 (GPI-anchored protein LLG3)
- LOC100811422 (protein RALF-like 1)
- LOC100814046 (receptor-like protein kinase FERONIA)
- LOC100814982 (probable receptor-like protein kinase At5g61350)
- LOC100815737 (receptor-like protein kinase ANXUR1)
- LOC100817014 (protein RALF-like 24)
- LOC100818577 (protein RALF-like 1)
- LOC102659425 (protein RALF-like 33)
- LOC102659961 (receptor-like protein kinase ANXUR2)
- LOC106795448 (receptor-like protein kinase FERONIA)
- LOC106797139 (receptor-like protein kinase FERONIA)
- LOC113000103 (receptor-like protein kinase FERONIA)
- LOC116423798 (receptor-like protein kinase FERONIA-like)
- LOC121173996 (protein RALF-like 33)

Phytohormone action > signalling peptides > CRP (cysteine-rich-peptide) category > EC1-peptide activity (7):
- LOC100801164 (egg cell-secreted protein 1.1)
- LOC102664760 (egg cell-secreted protein 1.1)
- LOC102667984 (egg cell-secreted protein 1.3)
- LOC102670289 (egg cell-secreted protein 1.1)
- LOC102670118 (egg cell-secreted protein 1.1)
- Glyma.05G187500
- Glyma.08G145800

Identifier: 11.10.2
Parent bin: Phytohormone action > signalling peptides
Child terms with annotated genes: Phytohormone action > signalling peptides > CRP (cysteine-rich-peptide) category > GASA/GAST-peptide activity (35); Phytohormone action > signalling peptides > CRP (cysteine-rich-peptide) category > STIG1-peptide activity (12); Phytohormone action > signalling peptides > CRP (cysteine-rich-peptide) category > EPF/EPFL-peptide activity (46); Phytohormone action > signalling peptides > CRP (cysteine-rich-peptide) category > RALF/RALFL-peptide activity (77); Phytohormone action > signalling peptides > CRP (cysteine-rich-peptide) category > EC1-peptide activity (7)
